Organism: Aquilegia oxysepala
Source: MapMan bin assignment (PLAZA 5.0)

Methionyl-tRNA formyltransferase (1):
Aqoxy3G04032

Factor (1):
Aqoxy7G01548

Factor (3):
Aqoxy1G01663, Aqoxy7G01542, Aqoxy84s008

Factor (2):
Aqoxy6G02079, Aqoxy7G03362

MapMan bin: Protein biosynthesis > organelle machinery > translation initiation
Identifier: 17.7.3
Parent bin: Protein biosynthesis > organelle machinery
Child terms with annotated genes: Protein biosynthesis > organelle machinery > translation initiation > methionyl-tRNA formyltransferase (1); Protein biosynthesis > organelle machinery > translation initiation > initiation factor (IF-1) (1); Protein biosynthesis > organelle machinery > translation initiation > initiation factor (IF-2) (3); Protein biosynthesis > organelle machinery > translation initiation > initiation factor (IF-3) (2)
